MapMan bin: Cell cycle organisation > mitosis and meiosis > meiotic recombination > meiotic crossover > class I interference-sensitive crossover pathway > double Holliday junction resolving protein (MLH3)
Species: Helianthus annuus
Database: MapMan bin assignment (PLAZA 5.0)
Identifier: 13.3.5.5.1.6
Parent bin: Cell cycle organisation > mitosis and meiosis > meiotic recombination > meiotic crossover > class I interference-sensitive crossover pathway

Genes assigned to this bin (1):
- HanXRQChr14g0442551
